# DNA damage response > homologous recombination repair (HR) > BRCA1-BARD1 DNA-damage response heterodimer > component BRCA1/BARD1

Organism: Petunia axillaris
Source: MapMan bin assignment (PLAZA 5.0)

Genes assigned to this bin (6):
Peaxi162Scf00415g00517, Peaxi162Scf00276g01317, Peaxi162Scf00045g00234, Peaxi162Scf00069g01842, Peaxi162Scf00710g00111, Peaxi162Scf01157g00215

Identifier: 14.3.1.1
Parent bin: DNA damage response > homologous recombination repair (HR) > BRCA1-BARD1 DNA-damage response heterodimer
